Glycine biosynthesis in Mangrovimicrobium sediminis

Class: Amino-acid biosynthesis. Proteins placed by automatic annotation (unreviewed entries).

Sub-pathway: glycine from L-serine
Step 1 of 1: glycine hydroxymethyltransferase (EC 2.1.2.1). Genes: glyA (E4634_01795, A0A4Z0M8C6)
  (6R)-5,10-methylene-5,6,7,8-tetrahydrofolate + glycine + H2O = (6S)-5,6,7,8-tetrahydrofolate + L-serine [RHEA:15481]
